Flavobacterium_frigidarium_S12_bc09_testmultiplegenomes (TheMEMOLab/SalmonMicrobialGenomeAtlas_SMGA): Exchange and demand reactions
Organism: Flavobacterium frigidarium
4 reactions.

Boundary reactions, cytosol, both ways: S-Adenosyl-4-methylthio-2-oxobutanoate.
Boundary reactions, extracellular space, both ways: Methane; Enterochelin; Fe-enterobactin.